# Taurine and hypotaurine metabolism - Francisella halioticida
KEGG pathway fha00430
Organism: Francisella halioticida (Prokaryotes > Bacteria > other Gammaproteobacteria > Francisella)
Projected from a reference pathway through KEGG orthologs, so not all of it need apply to this organism.
Class: Metabolism > Metabolism of other amino acids

Phosphate acetyltransferase-acetate kinase pathway, acetyl-CoA => acetate (module M00579, complete in this genome)
1. Acetyl-CoA <=> Acetyl phosphate. Acetyl-CoA + Orthophosphate <=> CoA + Acetyl phosphate (R00230, EC 2.3.1.8). Catalysed by phosphate acetyltransferase: CDV26_00975.
2. Acetyl phosphate <=> Acetate. ATP + Acetate <=> ADP + Acetyl phosphate (R00315, EC 2.7.2.1). Catalysed by acetate kinase: CDV26_00970.

Further reactions
* L-Cysteate => Taurine. L-Cysteate <=> Taurine + CO2 (R01682, EC 4.1.1.15). Catalysed by glutamate decarboxylase: CDV26_00380.
* Taurine => 5-L-Glutamyl-taurine. (5-L-Glutamyl)-peptide + Taurine <=> Peptide + 5-L-Glutamyl-taurine (R01687, EC 2.3.2.2). Catalysed by gamma-glutamyltranspeptidase / glutathione hydrolase: ggt (CDV26_04180).
* 3-Sulfino-L-alanine => Hypotaurine. 3-Sulfino-L-alanine <=> Hypotaurine + CO2 (R02466, EC 4.1.1.15). Catalysed by glutamate decarboxylase: CDV26_00380.

Modules complete in this genome
* Phosphate acetyltransferase-acetate kinase pathway, acetyl-CoA => acetate (M00579)
